MapMan bin: Protein modification > targeting peptide maturation > endomembrane system > SPC endoplasmic signal peptidase complex
Species: Oryza sativa ssp. indica
Database: MapMan bin assignment (PLAZA 5.0)
Identifier: 18.11.1.1
Parent bin: Protein modification > targeting peptide maturation > endomembrane system
Child terms with annotated genes: Protein modification > targeting peptide maturation > endomembrane system > SPC endoplasmic signal peptidase complex > catalytic component SEC11 (2); Protein modification > targeting peptide maturation > endomembrane system > SPC endoplasmic signal peptidase complex > component SPCs2 (2); Protein modification > targeting peptide maturation > endomembrane system > SPC endoplasmic signal peptidase complex > component SPCs3 (2)

Protein modification > targeting peptide maturation > endomembrane system > SPC endoplasmic signal peptidase complex > catalytic component SEC11 (2):
OsR498G0612084600.01, OsR498G0510371300.01

Protein modification > targeting peptide maturation > endomembrane system > SPC endoplasmic signal peptidase complex > component SPCs2 (2):
- OsR498G0204132400.01
- OsR498G0408653400.01

Protein modification > targeting peptide maturation > endomembrane system > SPC endoplasmic signal peptidase complex > component SPCs3 (2):
- OsR498G0100110900.01
- OsR498G0917939200.01
